MapMan bin: Chromatin organisation > post-translational histone modification > histone phosphorylation > protein kinase (MLK)
Species: Brassica rapa
Database: MapMan bin assignment (PLAZA 5.0)
Identifier: 12.3.5.2
Parent bin: Chromatin organisation > post-translational histone modification > histone phosphorylation

Genes assigned to this bin (9):
- BraA01t04549Z
- BraA01t04032Z
- BraA05t22380Z
- BraA10t44196Z
- BraA05t23082Z
- BraA03t12986Z
- BraA03t10194Z
- BraA09t40948Z
- BraA02t05437Z
